AGORA2 Mycobacterium avium 104: Glycine, serine, alanine, and threonine metabolism
Organism: Mycobacterium avium 104
20 reactions and 61 genes.
Reactions are grouped by the subsystem they have in other AGORA2 strains.

- L-aspartate + ATP => 4-Phospho-L-aspartate + ADP in the cytoplasm. aspartate kinase, irreversible, encoded by MAV_RS01890 or MAV_RS14870 or WP_011725268.1.
- L-Aspartate 4-semialdehyde + NADP+ + phosphate <=> 4-Phospho-L-aspartate + H+ + NADPH in the cytoplasm. aspartate-semialdehyde dehydrogenase (EC 1.2.1.11), encoded by MAV_RS01895 or WP_011723527.1 or MAV_RS01895 or WP_011723527.1.
- Choline + NAD+ => betaine aldehyde + H+ + NADH in the cytoplasm. choline dehydrogenase (EC 1.1.1.-, 1.1.1.1), encoded by MAV_RS23925 or WP_031347595.1 or MAV_RS23665 or WP_003875756.1 or WP_011725529.1 or MAV_RS09320 or WP_009979863.1 or WP_033721277.1 or MAV_RS07730 or WP_011723628.1 or MAV_RS25010 or MAV_RS03395 or WP_009975821.1 or MAV_RS13410 or MAV_RS18740 or MAV_RS12640 or WP_009979754.1 or MAV_RS24130 or MAV_RS24570 or WP_011724472.1 or MAV_RS13625 or WP_009953864.1 or WP_033716489.1.
- betaine aldehyde + H2O + NAD+ => glycine betaine + 2 H+ + NADH in the cytoplasm. betaine-aldehyde dehydrogenase (EC 1.2.1.8), encoded by MAV_RS06425.
- betaine aldehyde + H2O + NADP+ => glycine betaine + 2 H+ + NADPH in the cytoplasm. betaine-aldehyde dehydrogenase (EC 1.2.1.8), encoded by MAV_RS06425.
- O2 + D-proline => 1-pyrroline-2-carboxylate + Hydrogen peroxide + H+ in the cytoplasm. pro-D[c]:oxygen oxidoreductase (deaminating) (EC 1.4.3.3), encoded by MAV_RS13330.
- L-homoserine + NAD+ <=> L-Aspartate 4-semialdehyde + H+ + NADH in the cytoplasm. homoserine dehydrogenase (NADH) (EC 1.1.1.3), encoded by MAV_RS07215 or WP_003873236.1 or WP_003873236.1 or MAV_RS07215.
- L-homoserine + NADP+ <=> L-Aspartate 4-semialdehyde + H+ + NADPH in the cytoplasm. homoserine dehydrogenase (NADPH) (EC 1.1.1.3), encoded by WP_003873236.1 or MAV_RS07215 or WP_003873236.1 or MAV_RS07215.
- ATP + L-homoserine => ADP + H+ + O-phosphonato-L-homoserine(2-) in the cytoplasm. homoserine kinase (EC 2.7.1.39), encoded by WP_011724198.1 or MAV_RS07225.
- H2O + O-phosphonato-L-homoserine(2-) => phosphate + L-threonine in the cytoplasm. Threonine Synthase (EC 4.2.3.1), encoded by MAV_RS07220 or WP_011724197.1.
- L-threonine => 2-Oxobutanoate + Ammonium in the cytoplasm. L-Threonine Deaminase (EC 4.3.1.19), encoded by MAV_RS15360 or WP_003876174.1.
- 3-Phospho-D-glycerate + NAD+ <=> 3-phosphonatooxypyruvate(3-) + H+ + NADH in the cytoplasm. 3-Phospho-D-glycerateNAD+ 2-oxidoreductase (EC 1.1.1.95), encoded by MAV_RS01680 or MAV_RS21290 or MAV_RS00605 or MAV_RS18430 or WP_009978240.1.
- 3-phosphonatooxypyruvate(3-) + L-glutamate => 2-Oxoglutarate + O-Phospho-L-serine in the cytoplasm. Phosphoserine Transaminase (EC 2.6.1.52), encoded by WP_011723892.1 or MAV_RS04855.
- H2O + O-Phospho-L-serine => phosphate + L-serine in the cytoplasm. Phosphoserine Phosphatase (L-Serine) (EC 3.1.3.3), encoded by MAV_RS02075 or MAV_RS02260 or MAV_RS22310 or WP_011725747.1 or MAV_RS18725 or MAV_RS08075.
- Hydrogen sulfide + L-serine => L-cysteine + H2O in the cytoplasm. L-Serine hydro-lyase (adding homocysteine), encoded by WP_003872698.1 or MAV_RS05755.
- L-serine + 5,6,7,8-Tetrahydrofolate <=> Glycine + H2O + 5,10-Methylenetetrahydrofolate in the cytoplasm. Glycine Hydroxymethyltransferase, Reversible (EC 2.1.2.1), encoded by MAV_RS05825 or WP_031348075.1.
- Glycine + H+ + Lipoylprotein => S-Aminomethyldihydrolipoylprotein + CO2 in the cytoplasm. glycine-cleavage complex (EC 1.4.4.2), encoded by MAV_RS13755.
- S-Aminomethyldihydrolipoylprotein + 5,6,7,8-Tetrahydrofolate => Dihydrolipolprotein + 5,10-Methylenetetrahydrofolate + Ammonium in the cytoplasm. glycine cleavage complex (EC 2.1.2.10), encoded by (MAV_RS13780 and MAV_RS10880) or WP_003872825.1 or MAV_RS05170.
- Dihydrolipolprotein + NAD+ => H+ + Lipoylprotein + NADH in the cytoplasm. glycine-cleavage complex (EC 1.8.1.4), encoded by MAV_RS22515 or (MAV_RS13755 and MAV_RS13780) or unknown genes and MAV_RS13780).
- H2O + D-O-Phosphoserine => phosphate + D-serine in the cytoplasm. phosphoserine phosphatase (d_Serine) (EC 3.1.3.3), encoded by MAV_RS02075.

Genes: MAV_RS01895, WP_011723527.1, MAV_RS01890, MAV_RS14870, WP_011725268.1, MAV_RS06425, MAV_RS23925, WP_031347595.1, MAV_RS23665, WP_003875756.1, WP_011725529.1, MAV_RS09320, WP_009979863.1, WP_033721277.1, MAV_RS07730, WP_011723628.1, MAV_RS25010, MAV_RS03395, WP_009975821.1, MAV_RS13410, MAV_RS18740, MAV_RS12640, WP_009979754.1, MAV_RS24130, MAV_RS24570, WP_011724472.1, MAV_RS13625, WP_009953864.1, WP_033716489.1, WP_003872698.1, MAV_RS05755, MAV_RS13330, MAV_RS13755, MAV_RS13780, MAV_RS10880, WP_003872825.1, MAV_RS05170, MAV_RS22515, MAV_RS05825, WP_031348075.1, MAV_RS07215, WP_003873236.1, WP_011724198.1, MAV_RS07225, MAV_RS01680, MAV_RS21290, MAV_RS00605, MAV_RS18430, WP_009978240.1, WP_011723892.1, MAV_RS04855, MAV_RS02075, MAV_RS02260, MAV_RS22310, WP_011725747.1, MAV_RS18725, MAV_RS08075, MAV_RS15360, WP_003876174.1, MAV_RS07220, WP_011724197.1